Organism: Leeuwenhoekiella polynyae. Proteins placed by automatic annotation (unreviewed entries).

Other members. Genes: lspA (DSM02_1729, A0A4Q0P905), lspA (DSM02_3417, A0A4V1KPC6)

Pathway: lipoprotein biosynthesis (signal peptide cleavage) (protein modification) in Leeuwenhoekiella polynyae.
